# Enzyme classification > EC_1 oxidoreductases > EC_1.8 oxidoreductase acting on sulfur group of donor

Organism: Prasinoderma coloniale
Source: MapMan bin assignment (PLAZA 5.0)

Genes assigned to this bin (3):
- PRCOL_00005246
- PRCOL_00006119
- PRCOL_00000227

Identifier: 50.1.8
Parent bin: Enzyme classification > EC_1 oxidoreductases
